MapMan bin: Cell division > cell cycle organisation > metaphase to anaphase transition > Anaphase-Promoting Complex/Cyclosome (APC/C)-dependent ubiquitination > APC/C E3 ubiquitin protein ligase complex > arc lamp subcomplex > component APC7
Species: Lotus japonicus
Database: MapMan bin assignment (MapMan store resource 543)
Identifier: 13.2.4.1.1.2.3
Parent bin: Cell division > cell cycle organisation > metaphase to anaphase transition > Anaphase-Promoting Complex/Cyclosome (APC/C)-dependent ubiquitination > APC/C E3 ubiquitin protein ligase complex > arc lamp subcomplex

Genes assigned to this bin (1):
- lotjagi6g1v0307100
